Purine nucleoside salvage in Tumebacillus algifaecis

Class: Purine metabolism. Proteins placed by automatic annotation (unreviewed entries).

Member: purine-nucleoside phosphorylase (EC 2.4.2.1). Genes: mtnP (CIG75_09950, A0A223D1Q7)
  a purine D-ribonucleoside + phosphate = a purine nucleobase + alpha-D-ribose 1-phosphate [RHEA:19805]
